A KEGG organism pathway
Organism: Nocardia brasiliensis (Prokaryotes > Bacteria > Actinomycetota > Nocardia)
The steps and any description are KEGG's general ones. This genome's genes are matched to them by orthology.

Reaction sequence 1 (genes listed for only part of it):
Step 1: Geranylgeranyl diphosphate => Prephytoene diphosphate. 2 Geranylgeranyl diphosphate <=> Diphosphate + Prephytoene diphosphate (R02065, EC 2.5.1.32). Catalysed by 15-cis-phytoene synthase: O3I_011545, O3I_023385.
Step 2: Prephytoene diphosphate => 15-cis-Phytoene. Prephytoene diphosphate <=> Diphosphate + 15-cis-Phytoene (R04218, EC 2.5.1.32). Catalysed by 15-cis-phytoene synthase: O3I_011545, O3I_023385.
Step 3: 15-cis-Phytoene => 15,9'-dicis-Phytofluene. Reaction R09653. No gene is listed for this step.
Step 4: 15,9'-dicis-Phytofluene => 9,15,9'-tricis-zeta-Carotene. Reaction R09654. No gene is listed for this step.
Step 5: 9,15,9'-tricis-zeta-Carotene => 9,9'-dicis-zeta-Carotene. Reaction R09655. No gene is listed for this step.
Step 6: 9,9'-dicis-zeta-Carotene => 7,9,9'-tricis-Neurosporene. Reaction R09656. No gene is listed for this step.
Step 7: 7,9,9'-tricis-Neurosporene => 7,9,7',9'-tetracis-Lycopene. Reaction R09658. No gene is listed for this step.
Step 8: 7,9,7',9'-tetracis-Lycopene => Lycopene. Reaction R07512. No gene is listed for this step.
Step 9: From the product of step 2: 15-cis-Phytoene => all-trans-Phytofluene. 15-cis-Phytoene + Acceptor <=> all-trans-Phytofluene + Reduced acceptor (R09692, EC 1.3.99.28, 1.3.99.29, 1.3.99.31). Catalysed by phytoene desaturase: O3I_011555, O3I_023390.
Step 10: all-trans-Phytofluene => all-trans-zeta-Carotene. all-trans-Phytofluene + Acceptor <=> all-trans-zeta-Carotene + Reduced acceptor (R04787, EC 1.3.99.28, 1.3.99.29, 1.3.99.31). Catalysed by phytoene desaturase: O3I_011555, O3I_023390.
Step 11: all-trans-zeta-Carotene => all-trans-Neurosporene. all-trans-zeta-Carotene + Reduced acceptor + Oxygen <=> all-trans-Neurosporene + 2 H2O + Acceptor (R04798, EC 1.3.99.26, 1.3.99.28, 1.3.99.31). Catalysed by phytoene desaturase: O3I_011555, O3I_023390.
Step 12: all-trans-Neurosporene => Lycopene. all-trans-Neurosporene + Reduced acceptor + Oxygen <=> Lycopene + Acceptor + 2 H2O (R04800, EC 1.3.99.26, 1.3.99.31). Catalysed by phytoene desaturase: O3I_011555, O3I_023390.

Reaction sequence 2 (genes listed for only part of it):
Step 1: Lycopene <=> gamma-Carotene (R05341, EC 5.5.1.19). Catalysed by lycopene beta-cyclase: O3I_004140, O3I_027635.
Step 2: gamma-Carotene <=> beta-Carotene (R03824, EC 5.5.1.19). Catalysed by lycopene beta-cyclase: O3I_004140, O3I_027635.
Step 3: beta-Carotene => beta-Cryptoxanthin. Reaction R07558. No gene is listed for this step.
Step 4: beta-Cryptoxanthin => Zeaxanthin. Reaction R07559. No gene is listed for this step.

Further reactions:
- delta-Carotene <=> alpha-Carotene (R06962, EC 5.5.1.19). Catalysed by lycopene beta-cyclase: O3I_004140, O3I_027635.
- Prephytoene diphosphate => 15-cis-Phytoene. Prephytoene diphosphate <=> all-trans-Phytoene + Diphosphate (R07270, EC 2.5.1.32). Catalysed by 15-cis-phytoene synthase: O3I_011545, O3I_023385.
- all-trans-Neurosporene <=> beta-Zeacarotene (R04801, EC 5.5.1.19). Catalysed by lycopene beta-cyclase: O3I_004140, O3I_027635.
- beta-Zeacarotene <=> 7,8-Dihydro-beta-carotene (R07856, EC 5.5.1.19). Catalysed by lycopene beta-cyclase: O3I_004140, O3I_027635.
- gamma-Carotene => Chlorobactene. gamma-Carotene + 2 Acceptor <=> Chlorobactene + 2 Reduced acceptor (R07541, EC 1.3.99.39). Catalysed by carotenoid phi-ring synthase / carotenoid chi-ring synthase: O3I_023370.
- beta-Carotene => beta-Isorenieratene. beta-Carotene + 2 Acceptor <=> beta-Isorenieratene + 2 Reduced acceptor (R07857, EC 1.3.99.39). Catalysed by carotenoid phi-ring synthase / carotenoid chi-ring synthase: O3I_023370.
- beta-Isorenieratene => Isorenieratene. beta-Isorenieratene + 2 Acceptor <=> Isorenieratene + 2 Reduced acceptor (R07858, EC 1.3.99.39). Catalysed by carotenoid phi-ring synthase / carotenoid chi-ring synthase: O3I_023370.

Name of this pathway: Carotenoid biosynthesis - Nocardia brasiliensis
KEGG pathway nbr00906
Class: Metabolism > Metabolism of terpenoids and polyketides

Modules complete in this genome:
- Lycopene biosynthesis, geranylgeranyl-PP => lycopene (M00097)
